Riboflavin biosynthesis in Auxenochlorella protothecoides

Class: Cofactor biosynthesis. Proteins placed by automatic annotation (unreviewed entries).

Sub-pathway: 2-hydroxy-3-oxobutyl phosphate from D-ribulose 5-phosphate
Step 1 of 1: 3,4-dihydroxy-2-butanone-4-phosphate synthase (EC 4.1.99.12). Genes: F751_5341 (A0A087SRS4)
  D-ribulose 5-phosphate = (2S)-2-hydroxy-3-oxobutyl phosphate + formate + H(+) [RHEA:18457]

Sub-pathway: riboflavin from 2-hydroxy-3-oxobutyl phosphate and 5-amino-6-(D-ribitylamino)uracil
Step 1 of 2: 6,7-dimethyl-8-ribityllumazine synthase (EC 2.5.1.78). Genes: F751_1327 (A0A087SN50)
  (2S)-2-hydroxy-3-oxobutyl phosphate + 5-amino-6-(D-ribitylamino)uracil = 6,7-dimethyl-8-(1-D-ribityl)lumazine + phosphate + 2 H2O + H(+) [RHEA:26152]

Not placed at a step:
Other members. Genes: F751_1339 (A0A087SEC0)
